Selenocompound metabolism - Actinoalloteichus hoggarensis
KEGG pathway ahg00450
Organism: Actinoalloteichus hoggarensis (Prokaryotes > Bacteria > Actinomycetota > Actinoalloteichus)
Derived from the reference map by orthology, which does not show that the pathway is active here.
Class: Metabolism > Metabolism of other amino acids

[Reactions]
  L-Selenocysteine => L-Alanine + Hydrogen selenide. L-Selenocysteine + Reduced acceptor <=> Hydrogen selenide + L-Alanine + Acceptor (R03599, EC 4.4.1.16). Catalysed by cysteine desulfurase / selenocysteine lyase: csd2 (AHOG_11820), csd1 (AHOG_10570).
  Selenate => Adenylyl selenate. ATP + Selenate <=> Diphosphate + Adenylyl selenate (R04929, EC 2.7.7.4). Catalysed by sulfate adenylyltransferase subunit 1: cysNC (AHOG_22550); sulfate adenylyltransferase subunit 2: cysD (AHOG_22545).
  Se-Methyl-L-selenocysteine => Methaneselenol. Se-Methyl-L-selenocysteine + H2O <=> Pyruvate + Ammonia + Methaneselenol (R09366, EC 4.4.1.1). Catalysed by cystathionine gamma-lyase: metC (AHOG_23705).
  L-Selenocysteine => L-Selenocystathionine. O-Phosphorylhomoserine + L-Selenocysteine <=> L-Selenocystathionine + Orthophosphate (R04944, EC 2.5.1.48). Catalysed by cystathionine gamma-synthase: metB (AHOG_03690).
  Selenohomocysteine => L-Selenomethionine. Selenohomocysteine + 5-Methyltetrahydropteroyltri-L-glutamate <=> L-Selenomethionine + Tetrahydropteroyltri-L-glutamate (R09365, EC 2.1.1.13, 2.1.1.14). Catalysed by 5-methyltetrahydrofolate--homocysteine methyltransferase: metH (AHOG_13285); 5-methyltetrahydropteroyltriglutamate--homocysteine methyltransferase: metE (AHOG_10650).
  L-Selenomethionine => Methaneselenol. L-Selenomethionine + H2O <=> Methaneselenol + Ammonia + 2-Oxobutanoate (R04770, EC 4.4.1.1). Catalysed by cystathionine gamma-lyase: metC.
  L-Selenomethionine => Selenomethionyl-tRNA(Met). ATP + L-Selenomethionine + tRNA(Met) <=> AMP + Diphosphate + Selenomethionyl-tRNA(Met) (R04773, EC 6.1.1.10). Catalysed by methionyl-tRNA synthetase: metG (AHOG_03290).
  L-Selenocysteine => L-Selenocystathionine. O-Succinyl-L-homoserine + L-Selenocysteine <=> L-Selenocystathionine + Succinate (R04946, EC 2.5.1.48). Catalysed by cystathionine gamma-synthase: metB.
  Selenite => Hydrogen selenide. Hydrogen selenide + 3 NADP+ + 3 H2O <=> Selenite + 3 NADPH + 5 H+ (R03596, EC 1.8.1.9). Catalysed by thioredoxin reductase (NADPH): trxB3 (AHOG_27940).
  Methylselenic acid => Methaneselenol. 2 NADPH + 2 H+ + Methylselenic acid <=> 2 NADP+ + 2 H2O + Methaneselenol (R09372, EC 1.8.1.9). Catalysed by thioredoxin reductase (NADPH): trxB3.
